# Biosynthesis of various plant secondary metabolites - Halobacillus mangrovi
KEGG pathway hmn00999
Organism: Halobacillus mangrovi (Prokaryotes > Bacteria > Bacilli > Halobacillus)
Genes are placed on KEGG's reference pathway by orthology. The organism may not use every step.
Class: Metabolism > Biosynthesis of other secondary metabolites

[Reactions]
- L-Methionine => S-Adenosyl-L-methionine. Orthophosphate + Diphosphate + S-Adenosyl-L-methionine <=> ATP + L-Methionine + H2O (R00177, EC 2.5.1.6). Catalysed by S-adenosylmethionine synthetase: HM131_07705.
- cis-beta-D-Glucosyl-2-hydroxycinnamate => cis-2-Hydroxycinnamate. cis-beta-D-Glucosyl-2-hydroxycinnamate + H2O <=> cis-2-Hydroxycinnamate + D-Glucose (R04998, EC 3.2.1.21). Catalysed by beta-glucosidase: HM131_06405; beta-glucosidase: HM131_13650.
- 3-Dehydroshikimate => 3,5-Dehydroshikimate. 3-Dehydroshikimate + NADP+ <=> 3,5-Dehydroshikimate + NADPH + H+ (R12885, EC 1.1.1.25). Catalysed by shikimate dehydrogenase: HM131_09130.
